5-phospho-alpha-D-ribose 1-diphosphate biosynthesis in Halocalculus aciditolerans

Class: Metabolic intermediate biosynthesis. Proteins placed by automatic annotation (unreviewed entries).

Sub-pathway: 5-phospho-alpha-D-ribose 1-diphosphate from D-ribose 5-phosphate (route I)
Step 1 of 1: ribose-phosphate diphosphokinase (EC 2.7.6.1). Genes: prs (GCM10009039_03000, A0A830F7Y6)
  D-ribose 5-phosphate + ATP = 5-phospho-alpha-D-ribose 1-diphosphate + AMP + H(+) [RHEA:15609]
